# Amino acid metabolism > amino acid degradation > aromatic amino acids > tyrosine > maleylacetoacetate isomerase (MAAI)

Organism: Glycine max
Source: MapMan bin assignment (MapMan store resource 533)

Genes assigned to this bin (3):
- GSTZ1 (glutathione S-transferase zeta class)
- LOC100526991 (uncharacterized LOC100526991)
- GSTZ3 (glutathione S-transferase GST 25)

Identifier: 4.6.8.4.3
Parent bin: Amino acid metabolism > amino acid degradation > aromatic amino acids > tyrosine
